# Slc25a53
Organism: Rattus norvegicus (translated from human by orthology)
Identifier: B2GUW8

Regulation collected from pathway and interaction resources:
- E2f4 regulates transcription of Slc25a53 [HTRIdb; PMID 17531812]